Alanine and Aspartate Metabolism in Massiliomicrobiota timonensis An13
Subsystem of EMBL GEMs Massiliomicrobiota timonensis An13, a genome-scale metabolic model of Massiliomicrobiota timonensis An13. It holds 7 reactions and 10 genes.
The model file names no subsystems; reactions are grouped by the subsystem or pathway that their identifiers have in BiGG, VMH, KEGG or MetaCyc, so a group may be only a fragment of its pathway.

- L-Alanine <=> D-Alanine in the cytosol. Alanine racemase (EC 5.1.1.1), encoded by WP_087357432.1.
- 2-Oxoglutarate + L-Alanine <=> L-Glutamate + Pyruvate in the cytosol. L-alanine transaminase (EC 2.6.1.2), encoded by WP_087357062.1.
- 2-Oxoglutarate + L-Aspartate <=> L-Glutamate + Oxaloacetate in the cytosol. Aspartate transaminase (EC 2.6.1.1), encoded by WP_087357880.1.
- L-Asparagine + H2O => L-Aspartate + Ammonium in the periplasm. L-asparaginase (EC 3.5.1.38), encoded by WP_087358175.1.
- L-Asparagine + H2O => L-Aspartate + Ammonium in the cytosol. L-asparaginase (EC 3.5.1.38), encoded by WP_087358175.1 or WP_087358970.1.
- L-Aspartate + ATP + L-Glutamine + H2O => AMP + L-Asparagine + L-Glutamate + H+ + Diphosphate in the cytosol. Asparagine synthase (glutamine-hydrolysing) (EC 6.3.5.4), encoded by WP_087358324.1 or WP_087358406.1 or WP_087358613.1 or WP_087358617.1.
- L-Aspartate + ATP + Ammonium => AMP + L-Asparagine + H+ + Diphosphate in the cytosol. Asparagine synthetase (EC 6.3.1.1), encoded by WP_087358175.1 or WP_087359534.1.

Genes: WP_087357432.1, WP_087357062.1, WP_087358175.1, WP_087358970.1, WP_087358324.1, WP_087358406.1, WP_087358613.1, WP_087358617.1, WP_087359534.1, WP_087357880.1